glutathione degradation

Organism: Zea mays CML228
Source: MaizeGDB_E2P2_CML228 E2P2 pathway table (computationally predicted pathway/genome database)

Reactions in order:
1. glutathione + H2O => L-cysteinylglycine + L-glutamate (EC 2.3.2.2; RXNQT-4143)
   enzyme: gamma-glutamyltransferase, encoded by Zm00022ab081350, Zm00022ab119640, Zm00022ab341880

Genes (3): Zm00022ab081350, Zm00022ab119640, Zm00022ab341880

Identifier: PWYQT-4432
Pathway class: Cofactor, Carrier, and Vitamin Degradation
Linked pathways: glutathione -> glutathione biosynthesis
Evidence in the reference record: computational, experimental
References: PMID 12620619, 11169096, 11672438

Summary (from the reference record of this pathway):
General background: The tripeptide thiol glutathione (GSH; L-γ-glutamyl-L-cysteinylglycine) is ubiquitous in the vast majority of organisms. It is considered the most abundant low-molecular weight plant thiol reaching concentrations up to 2-3 mM in the cytoplasm [PMID 11489184]. In plants glutathione is linked to many processes, particularly to such involved in protection against a variety of environmental stresses [PMID 15308753]. While the glutathione biosynthesis is well investigated the degradation of glutathione and its physiological role in plants remains less well understood. However, the homeostasis of glutathione appears to be crucial for many pathways including those involved in cellular defense and sulfur metabolism [PMID 11997376]. In contrary to the biosynthesis of glutathione that takes place in the cytoplasma [PMID 15610346] the degradation of glutathione has been shown to occur in the apoplastic space [PMID 17316175] and/or the vacuole [PMID 17316176] indicating a rescue mechanism of valuable compounds. Therefore the degradation of glutathione has been proposed as a mean to provide for the γ-glutamyl cycle, hence forming γ-glutamyl amino acids that can be recycled and transferred back into the cell. The ability of γ-glutamyltransferases (GGT's) to transfer the γ-glutamyl group of glutathione to a diversity of acceptors [PMID 2868390] provides the metabolic tool to both degrade glutathione and form a variety of γ-glutamyl amino acid and cysteinylglycine. It has been proposed that GGT's may contribute to xenobiotics metabolism by processing the sequestration and further metabolism of glutathione conjugates [PMID 17316176] similar to the detoxifying role of GHS S-transferases forming less reactive or storage conjugates [PMID 16665956] [PMID 15012285]. About the pathway: The degradation of glutathione in this pathway is carried out by two enzymes, the γ-glutamyltransferase (syn. γ-glutamyl transpeptidase) and an extracellular dipeptidase that has not yet been characterized in Arabidopsis. As a result the amino acids L-glutamate, L-cystein and glycine are released from glutathione. The first and key-enzymatic step is the cleavage of the γ-peptide bond between glutamate and cysteine within the glutathione molecule. The only enzyme known to catalyze this step, i.e. γ-glutamyltransferase has been identified in Arabidopsis thaliana as a small gene family of four members (GGT1 - 4). While GGT1 - 3 have been shown to exhibit γ-glutamyltransferase activity the fourth member (GGT4, At1g69820) is considered a pseudogene [PMID 17316175]. The three GGT's identified in Arabidopsis are specifically expressed in different tissues indicating a non-redundant role of glutathione degradation within the plants. The apoplastic GGT1 is mostly active in vascular tissues such as phloem and does not overlap with the second apoplastic GGT2 that is limited to developing siliques [PMID 17316175]. The remaining GGT3 has been shown to be active in the central vacuole, thus covering a different part of the cell for glutathione degradation [PMID 17316176]. For all three GGT's (beside the degradation of glutathione) various involvements in cell processes have been proposed such as mitigating oxidative stress by metabolizing oxidized glutathione (GSSG) (GGT1), γ-glutamyl cycle and the formation of γ-glutamyl amino acids (GGT2) and contribution to xenobiotics metabolism (GGT3) but overall the physiological function of the GGT enzymes in plants remains largely unknown.
